A KEGG organism pathway
Organism: Tessaracoccus aquimaris (Prokaryotes > Bacteria > Actinomycetota > Tessaracoccus)
Derived from the reference map by orthology, which does not show that the pathway is active here.

[Reaction sequence 1]
Step 1: Acetyl-CoA <=> Acetyl phosphate. Acetyl-CoA + Orthophosphate <=> CoA + Acetyl phosphate (R00230, EC 2.3.1.8). Catalysed by phosphate acetyltransferase: BW730_08035, BW730_15335.
Step 2: Acetyl phosphate <=> Acetate. ATP + Acetate <=> ADP + Acetyl phosphate (R00315, EC 2.7.2.1). Catalysed by acetate kinase: BW730_15330.

[Reaction sequence 2 (genes listed for only part of it)]
Step 1: Acetyl-CoA => Pyruvate. 2 Reduced ferredoxin + Acetyl-CoA + CO2 + 2 H+ <=> 2 Oxidized ferredoxin + Pyruvate + CoA (R01196, EC 1.2.7.1, 1.2.7.11). Catalysed by 2-oxoglutarate/2-oxoacid ferredoxin oxidoreductase subunit alpha: BW730_01385; pyruvate-ferredoxin/flavodoxin oxidoreductase: BW730_11580. Alternatively: Pyruvate + CoA + Oxidized flavodoxin <=> Acetyl-CoA + CO2 + Reduced flavodoxin (R10866, EC 1.2.8.1). Catalysed by pyruvate-ferredoxin/flavodoxin oxidoreductase: BW730_11580.
Step 2: Pyruvate => Phosphoenolpyruvate. ATP + Pyruvate + Orthophosphate <=> AMP + Phosphoenolpyruvate + Diphosphate (R00206, EC 2.7.9.1). Catalysed by pyruvate, orthophosphate dikinase: BW730_15290.
Step 3: Phosphoenolpyruvate => Oxaloacetate. Reaction R00345. No gene is listed for this step.
Alternative to steps 2-3: Pyruvate => Oxaloacetate. ATP + Pyruvate + HCO3- <=> ADP + Orthophosphate + Oxaloacetate (R00344, EC 6.4.1.1). Catalysed by pyruvate carboxylase: BW730_11630.
Step 4: Oxaloacetate => (S)-Malate. (S)-Malate + NAD+ <=> Oxaloacetate + NADH + H+ (R00342, EC 1.1.1.37). Catalysed by malate dehydrogenase: BW730_09745.
Step 5: (S)-Malate <=> Fumarate. (S)-Malate <=> Fumarate + H2O (R01082, EC 4.2.1.2). Catalysed by fumarate hydratase, class II: BW730_12425.
Step 6: Fumarate <=> Succinate. Quinone + Succinate <=> Hydroquinone + Fumarate (R02164, EC 1.3.5.1). Catalysed by succinate dehydrogenase flavoprotein subunit: sdhA (BW730_02680), sdhA (BW730_14735); succinate dehydrogenase iron-sulfur subunit: BW730_02685, BW730_14730; succinate dehydrogenase cytochrome b subunit: BW730_02675, BW730_14740.
Step 7: Succinate => Succinyl-CoA. ATP + Succinate + CoA <=> ADP + Orthophosphate + Succinyl-CoA (R00405, EC 6.2.1.5). Catalysed by succinyl-CoA synthetase alpha subunit: BW730_09825; succinyl-CoA synthetase beta subunit: BW730_09830.
Step 8: Succinyl-CoA => 2-Oxoglutarate. 2 Reduced ferredoxin + Succinyl-CoA + CO2 + 2 H+ <=> 2 Oxidized ferredoxin + 2-Oxoglutarate + CoA (R01197, EC 1.2.7.11, 1.2.7.3). Catalysed by 2-oxoglutarate/2-oxoacid ferredoxin oxidoreductase subunit alpha: BW730_01385.
Step 9: 2-Oxoglutarate => Isocitrate. Isocitrate + NADP+ <=> 2-Oxoglutarate + CO2 + NADPH + H+ (R00267, EC 1.1.1.42). Catalysed by isocitrate dehydrogenase: BW730_00985.
Step 10: Isocitrate => cis-Aconitate. Reaction R01900. No gene is listed for this step.
Step 11: cis-Aconitate => Citrate. Reaction R01325. No gene is listed for this step.
Step 12: Citrate => (3S)-Citryl-CoA. Reaction R01322. No gene is listed for this step.
Step 13: (3S)-Citryl-CoA => Oxaloacetate + Acetyl-CoA. Reaction R00354. No gene is listed for this step.

[Further reactions]
(S)-Methylmalonyl-CoA => (R)-Methylmalonyl-CoA. (R)-Methylmalonyl-CoA <=> (S)-Methylmalonyl-CoA (R02765, EC 5.1.99.1). Catalysed by methylmalonyl-CoA/ethylmalonyl-CoA epimerase: BW730_06545.
(R)-Methylmalonyl-CoA <=> Succinyl-CoA (R00833, EC 5.4.99.2). Catalysed by methylmalonyl-CoA mutase: BW730_16970, BW730_16975.
Acetoacetyl-CoA => Acetyl-CoA. 2 Acetyl-CoA <=> CoA + Acetoacetyl-CoA (R00238, EC 2.3.1.9). Catalysed by acetyl-CoA C-acetyltransferase: BW730_00365.
Formate + Tetrahydrofolate => 10-Formyltetrahydrofolate. Tetrahydrofolate + Formate + ATP <=> ADP + Orthophosphate + 10-Formyltetrahydrofolate (R00943, EC 6.3.4.3). Catalysed by formate--tetrahydrofolate ligase: BW730_13240.
10-Formyltetrahydrofolate => 5,10-Methenyltetrahydrofolate. 5,10-Methenyltetrahydrofolate + H2O <=> 10-Formyltetrahydrofolate + H+ (R01655, EC 3.5.4.9). Catalysed by methylenetetrahydrofolate dehydrogenase (NADP+) / methenyltetrahydrofolate cyclohydrolase: BW730_09800.
5,10-Methenyltetrahydrofolate => 5,10-Methylenetetrahydrofolate. 5,10-Methylenetetrahydrofolate + NADP+ <=> 5,10-Methenyltetrahydrofolate + NADPH (R01220, EC 1.5.1.5). Catalysed by methylenetetrahydrofolate dehydrogenase (NADP+) / methenyltetrahydrofolate cyclohydrolase: BW730_09800.
Acetate => Acetyl-CoA. ATP + Acetate + CoA <=> AMP + Diphosphate + Acetyl-CoA (R00235, EC 6.2.1.1). Catalysed by acetyl-CoA synthetase: BW730_09555.

This pathway is Carbon fixation pathways in prokaryotes - Tessaracoccus aquimaris.
KEGG pathway tes00720
Class: Metabolism > Energy metabolism

[Modules complete in this genome]
Phosphate acetyltransferase-acetate kinase pathway, acetyl-CoA => acetate (M00579)
